# Trav16d-dv11
Organism: Mus musculus (translated from human by orthology)
Identifier: A0A075B617

Regulation collected from pathway and interaction resources:
- Foxp3 (Forkhead box protein P3) regulates transcription of Trav16d-dv11 [HTRIdb; PMID 20554955]